Integrated stress response (ISR) signaling pathway - Bacteroides finegoldii
KEGG pathway bfin04156
Organism: Bacteroides finegoldii (Prokaryotes > Bacteria > Bacteroidota > Bacteroides)
Projected from a reference pathway through KEGG orthologs, so not all of it need apply to this organism.
Only part of this genome's gene assignments is listed here.
Class: Cellular Processes > Cell growth and death

## Genes
- groL (BFINE_53800): chaperonin GroEL [K04077; EC 5.6.1.7]
- htpG (BFINE_37470): molecular chaperone HtpG [K04079]
